Pathway: Galactose metabolism - Sinorhizobium chiapasense
KEGG pathway schp00052
Organism: Sinorhizobium chiapasense (Prokaryotes > Bacteria > Alphaproteobacteria > Sinorhizobium)
Projected from a reference pathway through KEGG orthologs, so not all of it need apply to this organism.
Class: Metabolism > Carbohydrate metabolism

[Galactonate degradation, De Ley-Doudoroff pathway, galactonate => glycerate-3P (module M00552, complete in this genome)]
Step 1: D-Galactonate => 2-Dehydro-3-deoxy-D-galactonate. D-Galactonate <=> 2-Dehydro-3-deoxy-D-galactonate + H2O (R03033, EC 4.2.1.6). Catalysed by galactonate dehydratase: dgoD (RB548_26240).
Step 2: 2-Dehydro-3-deoxy-D-galactonate => 2-Dehydro-3-deoxy-6-phospho-D-galactonate. ATP + 2-Dehydro-3-deoxy-D-galactonate <=> ADP + 2-Dehydro-3-deoxy-6-phospho-D-galactonate (R03387, EC 2.7.1.58). Catalysed by 2-dehydro-3-deoxygalactonokinase: RB548_02800.
Step 3: 2-Dehydro-3-deoxy-6-phospho-D-galactonate => D-Glyceraldehyde 3-phosphate. 2-Dehydro-3-deoxy-6-phospho-D-galactonate <=> Pyruvate + D-Glyceraldehyde 3-phosphate (R01064, EC 4.1.2.21). Catalysed by 2-dehydro-3-deoxyphosphogalactonate aldolase: RB548_02795.
Step 4: D-Glyceraldehyde 3-phosphate => 3-Phospho-D-glyceroyl phosphate. D-Glyceraldehyde 3-phosphate + Orthophosphate + NAD+ <=> 3-Phospho-D-glyceroyl phosphate + NADH + H+ (R01061, EC 1.2.1.12). Catalysed by glyceraldehyde 3-phosphate dehydrogenase (phosphorylating): gap (RB548_15515).
Step 5: 3-Phospho-D-glyceroyl phosphate => 3-Phospho-D-glycerate. ATP + 3-Phospho-D-glycerate <=> ADP + 3-Phospho-D-glyceroyl phosphate (R01512, EC 2.7.2.3). Catalysed by phosphoglycerate kinase: RB548_15525.

[Galactose degradation, Leloir pathway, galactose => alpha-D-glucose-1P (module M00632, partly present)]
Step 1: D-Galactose <=> alpha-D-Galactose (R10619, EC 5.1.3.3). Catalysed by aldose 1-epimerase: RB548_10995, RB548_17685.
Step 2: alpha-D-Galactose => alpha-D-Galactose 1-phosphate. Reaction R01092. No gene is listed for this step.
Step 3: alpha-D-Galactose 1-phosphate + UDP-glucose <=> UDP-alpha-D-galactose + D-Glucose 1-phosphate. Reaction R00955. No gene is listed for this step.
Step 4: UDP-alpha-D-galactose <=> UDP-glucose. UDP-glucose <=> UDP-alpha-D-galactose (R00291, EC 5.1.3.2). Catalysed by UDP-glucose 4-epimerase: galE (RB548_00950), galE (RB548_27450), galE (RB548_30475).

[Further reactions]
* Galactitol => D-Tagatose. Galactitol + NAD+ <=> D-Tagatose + NADH + H+ (R02928, EC 1.1.1.16). Catalysed by galactitol 2-dehydrogenase / sorbitol dehydrogenase: RB548_14215.
* D-Galactose => D-Galactono-1,4-lactone. D-Galactose + NAD+ <=> D-Galactono-1,4-lactone + NADH + H+ (R01094, EC 1.1.1.48). Catalysed by D-galactose 1-dehydrogenase: RB548_04915; galactose dehydrogenase: RB548_02805.
* D-Galactose => D-Galactono-1,4-lactone. D-Galactose + NADP+ <=> D-Galactono-1,4-lactone + NADPH + H+ (R01097, EC 1.1.1.120, 1.1.1.48). Catalysed by D-galactose 1-dehydrogenase: RB548_04915; galactose dehydrogenase: RB548_02805.
* Lactose => alpha-D-Glucose + D-Galactose. Lactose + H2O <=> alpha-D-Glucose + D-Galactose (R01678, EC 3.2.1.23). Catalysed by beta-galactosidase: RB548_25020.
* alpha-D-Glucose <=> alpha-D-Glucose 6-phosphate. ATP + alpha-D-Glucose <=> ADP + alpha-D-Glucose 6-phosphate (R01786, EC 2.7.1.2). Catalysed by glucokinase: RB548_19360.
* Galactan => D-Galactose. Galactan + H2O <=> D-Galactose + Galactan (R01105, EC 3.2.1.23). Catalysed by beta-galactosidase: RB548_25020.
* alpha-D-Galactosyl-(1->3)-1D-myo-inositol <=> D-Galactose + myo-Inositol. alpha-D-Galactosyl-(1->3)-1D-myo-inositol + H2O <=> myo-Inositol + D-Galactose (R01194, EC 3.2.1.22). Catalysed by alpha-galactosidase: RB548_25050, RB548_25075.
* Raffinose => Sucrose. Raffinose + H2O <=> D-Galactose + Sucrose (R01103, EC 3.2.1.22). Catalysed by alpha-galactosidase: RB548_25050, RB548_25075.
* Sucrose => D-Glucose + D-Fructose. Sucrose + H2O <=> D-Fructose + D-Glucose (R00801, EC 3.2.1.20, 3.2.1.26). Catalysed by alpha-glucosidase: RB548_01630, RB548_13675; beta-fructofuranosidase: RB548_23395.
* Raffinose => Melibiose. Raffinose + H2O <=> Melibiose + D-Fructose (R02410, EC 3.2.1.26). Catalysed by beta-fructofuranosidase: RB548_23395.
* Melibiose => D-Galactose + D-Glucose. Melibiose + H2O <=> D-Galactose + D-Glucose (R01101, EC 3.2.1.22). Catalysed by alpha-galactosidase: RB548_25050, RB548_25075.
* Stachyose => D-Galactose + Raffinose. Stachyose + H2O <=> Raffinose + D-Galactose (R03634, EC 3.2.1.22). Catalysed by alpha-galactosidase: RB548_25050, RB548_25075.
* Stachyose => D-Gal alpha 1->6D-Gal alpha 1->6D-Glucose. Stachyose + H2O <=> D-Gal alpha 1->6D-Gal alpha 1->6D-Glucose + D-Fructose (R03635, EC 3.2.1.26). Catalysed by beta-fructofuranosidase: RB548_23395.
* D-Gal alpha 1->6D-Gal alpha 1->6D-Glucose => Melibiose + D-Galactose. D-Gal alpha 1->6D-Gal alpha 1->6D-Glucose + H2O <=> D-Galactose + Melibiose (R05549, EC 3.2.1.22). Catalysed by alpha-galactosidase: RB548_25050, RB548_25075.
* D-Glucose 1-phosphate <=> UDP-glucose. UTP + D-Glucose 1-phosphate <=> Diphosphate + UDP-glucose (R00289, EC 2.7.7.9). Catalysed by UTP--glucose-1-phosphate uridylyltransferase: galU (RB548_15760), RB548_27370.
* D-Glucose 1-phosphate <=> alpha-D-Glucose 6-phosphate (R00959, EC 5.4.2.2). Catalysed by phosphoglucomutase: RB548_15970.
* 3-beta-D-Galactosyl-sn-glycerol <=> Glycerol + D-Galactose. 3-beta-D-Galactosyl-sn-glycerol + H2O <=> D-Galactose + Glycerol (R01104, EC 3.2.1.22). Catalysed by alpha-galactosidase: RB548_25050, RB548_25075.
* Epimelibiose <=> D-Mannose + D-Galactose. Epimelibiose + H2O <=> D-Mannose + D-Galactose (R01329, EC 3.2.1.22). Catalysed by alpha-galactosidase: RB548_25050, RB548_25075.
* Melibiitol <=> D-Sorbitol + D-Galactose. Melibiitol + H2O <=> D-Sorbitol + D-Galactose (R02926, EC 3.2.1.22). Catalysed by alpha-galactosidase: RB548_25050, RB548_25075.

[Modules complete in this genome]
* Galactonate degradation, De Ley-Doudoroff pathway, galactonate => glycerate-3P (M00552)
